7-cyano-7-deazaguanine biosynthesis in Sphingomonas ginsenosidimutans

Class: Purine metabolism. Proteins placed by automatic annotation (unreviewed entries).

Member: 7-carboxy-7-deazaguanine synthase (EC 4.3.99.3). Genes: queE (COA17_02770, A0A2A4I3A1)
  6-carboxy-5,6,7,8-tetrahydropterin + H(+) = 7-carboxy-7-carbaguanine + NH4(+) [RHEA:27974]
Member: 7-cyano-7-deazaguanine synthase (EC 6.3.4.20). Genes: queC (COA17_02765, A0A2A4I0T4)
  7-carboxy-7-carbaguanine + NH4(+) + 2 ATP = 7-cyano-7-carbaguanine + 2 AMP + 2 diphosphate + 2 H(+) [RHEA:27982]
